traumatin and (Z)-3-hexen-1-yl acetate biosynthesis

Organism: Cajanus Cajan
Source: PigeonpeaCyc enzyme list, placed on PMN pathways by enzyme name (computationally predicted pathway/genome database)

Identifier: PWY-5410
Synonyms: 13-lipoxygenase and 13-hydroperoxide lyase pathway; 13-LOX and 13-HPL pathway
Pathway class: Fatty Acid Derivative Biosynthesis
Evidence in the reference record: experimental
References: PMID 1221977, 11828481, 7567995, 9701595

Summary (from the reference record of this pathway):
Lipoxygenases (LOX) are ubiquitous enzymes in eukaryotes. Depending on the positional specificities, they are further classified as 9-LOX and 13-LOX, converting poly unsaturated fatty acids to 9-hydroperoxides and 13-hydroperoxides, respectively. In plants, most reported LOXs are 13-LOXs, which is important in the biosynthesis of the plant hormone jasmonic acid (jasmonic acid biosynthesis). The hydroperoxide intermediates can be converted to aldehydes and oxoacids by hydroperoxide lyases (HPL). HPLs are divided into two groups, 9-HPL and 13-HPL, depending on their substrate preferences, either being 9-hydroperoxides, or 13-hydroperoxides. 13-HPL activity has been detected in many plants. It leads to the biosynthesis of the regulatory molecule traumatin (12-oxo-trans-10-dodecenoate). In addition, the aldehydes and alcohols produced by 13-HPL give the flavors and tastes to plants, such as the cucumber odor.

Steps:
1. dioxygen + α-linolenate => 13(S)-HPOTE (EC 1.13.11.12; RXN-1321)
   enzyme: linolenate 13S-lipoxygenase, encoded by CAJAN_19929.1, CAJAN_20034.1, CAJAN_24301.1, CAJAN_42248.1, CAJAN_42249.1, CAJAN_11005.1, CAJAN_23743.1, CAJAN_27693.1, CAJAN_16970.1, CAJAN_44133.1, CAJAN_21236.1, CAJAN_21238.1
2. 13(S)-HPOTE => (9Z)-12-oxo-dodec-9-enoate + (Z)-3-hexanal (EC 4.2.1.M19, 4.2.1.M17; RXN-1345)
   enzyme: 13-HPOTE lyase, encoded by CAJAN_32969.1
3. (Z)-3-hexanal => (E)-2-hexenal (RXN-1346; spontaneous)
4. (E)-2-hexenal + NADPH + H+ => (E)-2-hexenol + NADP+ (EC 1.1.1.2; RXN-12299)
   enzyme: trans-2-hexenal reductase, encoded by CAJAN_20334.1, CAJAN_17837.1, CAJAN_17838.1, CAJAN_26858.1, CAJAN_10200.1, CAJAN_12432.1, CAJAN_12434.1, CAJAN_06829.1, CAJAN_24078.1, CAJAN_32711.1, CAJAN_32712.1, CAJAN_35860.1, CAJAN_04391.1
5. (Z)-3-hexanal + NADH + H+ => (Z)-hex-3-en-ol + NAD+ (RXN-1347)
   no enzyme is linked to this step in the database
   follows step 2
6. acetyl-CoA + (Z)-hex-3-en-ol => (3Z)-hex-3-en-1-yl acetate + coenzyme A (EC 2.3.1.195; RXN-11852)
   no enzyme is linked to this step in the database
7. linoleate + dioxygen => (13S)-HPODE (EC 1.13.11.12; LIPOXYGENASE-RXN)
   enzyme: linoleate 13S-lipoxygenase, encoded by CAJAN_19929.1, CAJAN_20034.1, CAJAN_24301.1, CAJAN_42248.1, CAJAN_42249.1, CAJAN_11005.1, CAJAN_23743.1, CAJAN_27693.1, CAJAN_16970.1, CAJAN_44133.1, CAJAN_21236.1, CAJAN_21238.1
8. (13S)-HPODE => (9Z)-12-oxo-dodec-9-enoate + 1-hexanal (EC 4.2.1.M19, 4.2.1.M17; HYDROHEX-RXN)
   enzyme: 13-HPODE lyase, encoded by CAJAN_32969.1
9. (9Z)-12-oxo-dodec-9-enoate => traumatin (RXN-1349)
   no enzyme is linked to this step in the database
   follows step 2

Genes (26): CAJAN_19929.1, CAJAN_20034.1, CAJAN_24301.1, CAJAN_42248.1, CAJAN_42249.1, CAJAN_11005.1, CAJAN_23743.1, CAJAN_27693.1, CAJAN_16970.1, CAJAN_44133.1, CAJAN_21236.1, CAJAN_21238.1, CAJAN_32969.1, CAJAN_20334.1, CAJAN_17837.1, CAJAN_17838.1, CAJAN_26858.1, CAJAN_10200.1, CAJAN_12432.1, CAJAN_12434.1, CAJAN_06829.1, CAJAN_24078.1, CAJAN_32711.1, CAJAN_32712.1, CAJAN_35860.1, CAJAN_04391.1
